PpGpp biosynthesis in Hydrogenovibrio crunogenus

Class: Purine metabolism. Proteins placed by automatic annotation (unreviewed entries).

Sub-pathway: ppGpp from GDP
Step 1 of 1: guanosine-3',5'-bis(diphosphate) 3'-diphosphatase (EC 3.1.7.2). Genes: spoT (GHNINEIG_02291, A0A4V1C954)
  guanosine 3',5'-bis(diphosphate) + H2O = GDP + diphosphate + H(+) [RHEA:14253]
